superpathway of pyrimidine deoxyribonucleotides de novo biosynthesis (E. coli)

Organism: Olea europaea var. sylvestris
Source: Oeuropaea_sylvestrisCyc enzyme list, placed on PMN pathways by enzyme name (computationally predicted pathway/genome database)

Reaction steps:
[pyrimidine deoxyribonucleotides de novo biosynthesis II]
1. formate + CTP + H+ => dCTP + CO2 + H2O (EC 1.1.98.6; RXN0-723)
   no enzyme is linked to this step in the database
2. H+ + H2O + dCTP => ammonium + dUTP (EC 3.5.4.13; DCTP-DEAM-RXN)
   no enzyme is linked to this step in the database
3. formate + UTP + H+ => dUTP + CO2 + H2O (EC 1.1.98.6; RXN0-724)
   no enzyme is linked to this step in the database
4. dUTP + H2O => H+ + dUMP + diphosphate (EC 3.6.1.23, 3.6.1.9; DUTP-PYROP-RXN)
   enzyme: dUTP diphosphatase, encoded by Oeu060111.1, Oeu022932.1, Oeu029862.1, Oeu049959.1, Oeu049960.1, Oeu002188.1, Oeu029863.1, Oeu056187.1, Oeu036590.1
   follows step 2
5. a 5,10-methylenetetrahydrofolate + dUMP => dTMP + a 7,8-dihydrofolate (EC 2.1.1.45; THYMIDYLATESYN-RXN)
   enzyme: thymidylate synthase, encoded by Oeu002822.1, Oeu055605.2, Oeu003733.1
6. ATP + dTMP => ADP + dTDP (EC 2.7.4.12, 2.7.4.13, 2.7.4.9; DTMPKI-RXN)
   enzyme: dTMP kinase, encoded by Oeu052153.1, Oeu014218.2, Oeu001405.1, Oeu001847.2
7. ATP + dTDP => ADP + dTTP (EC 2.7.4.6; DTDPKIN-RXN)
   no enzyme is linked to this step in the database
8. CDP + a reduced NrdH glutaredoxin-like protein => dCDP + an oxidized NrdH glutaredoxin-like protein + H2O (EC 1.17.4.1; RIBONUCLEOSIDE-DIP-REDUCTII-RXN)
   no enzyme is linked to this step in the database
   follows step 12
9. UDP + a reduced NrdH glutaredoxin-like protein => dUDP + an oxidized NrdH glutaredoxin-like protein + H2O (EC 1.17.4.1; RXN0-722)
   no enzyme is linked to this step in the database
[pyrimidine deoxyribonucleotides de novo biosynthesis I]
10. UDP + a reduced thioredoxin => dUDP + an oxidized thioredoxin + H2O (EC 1.17.4.1; UDPREDUCT-RXN)
   enzyme: ribonucleoside-diphosphate reductase, encoded by Oeu001985.1, Oeu010300.3, Oeu054928.5, Oeu005096.1, Oeu028348.1, Oeu011751.1, Oeu056665.1, Oeu015840.1
11. ATP + dUDP => ADP + dUTP (EC 2.7.4.6; DUDPKIN-RXN)
   no enzyme is linked to this step in the database
12. H2O + CTP => H+ + phosphate + CDP (EC 3.6.1.15; RXN-12195)
   no enzyme is linked to this step in the database
13. CDP + a reduced thioredoxin => dCDP + an oxidized thioredoxin + H2O (EC 1.17.4.1; CDPREDUCT-RXN)
   enzyme: ribonucleoside-diphosphate reductase, encoded by Oeu001985.1, Oeu010300.3, Oeu054928.5, Oeu005096.1, Oeu028348.1, Oeu011751.1, Oeu056665.1, Oeu015840.1
14. ATP + dCDP => ADP + dCTP (EC 2.7.4.6; DCDPKIN-RXN)
   no enzyme is linked to this step in the database

Genes (24): Oeu060111.1, Oeu022932.1, Oeu029862.1, Oeu049959.1, Oeu049960.1, Oeu002188.1, Oeu029863.1, Oeu056187.1, Oeu036590.1, Oeu002822.1, Oeu055605.2, Oeu003733.1, Oeu052153.1, Oeu014218.2, Oeu001405.1, Oeu001847.2, Oeu001985.1, Oeu010300.3, Oeu054928.5, Oeu005096.1, Oeu028348.1, Oeu011751.1, Oeu056665.1, Oeu015840.1

Identifier: PWY0-166
Pathway class: Pyrimidine Deoxyribonucleotide De Novo Biosynthesis
Sub-pathways: pyrimidine deoxyribonucleotides de novo biosynthesis II; pyrimidine deoxyribonucleotides de novo biosynthesis I
Evidence in the reference record: experimental

Summary (from the reference record of this pathway):
General background: The de novo biosynthesis of pyrimidine deoxyribonucleotides concerns the conversion and interconversion of the pyrimidine ribonucleotides, i.e. UDP and CDP (compare pyrimidine ribonucleotides interconversion) to their various deoxy derivatives. Pyrimidine deoxyribonucleotides are building stones of the DNA and are involved in many other cellular processes considered of vital importance for plant growth and development [PMID 16669783] [PMID 14977572]. About the pathway: Many of the enzymes involved in this pathway have not yet been characterized in Arabidopsis thaliana or in other plants in general. Insofar the pathway as a whole is not fully supported by the scientific literature. Some of the enzymes such as nucleoside-diphosphate kinases (NDK's) contributing to the depicted pathway may overlap functionally with other similar pathways. The AtNDK-2 participating in the modification of pyrimidine and purine nucleotides [PMID 12506203] [PMID 15465053] has been identified and characterized in Arabidopsis thaliana, however, the full biochemical scope in terms of suitable substrates and involvement in other biosyntheses still awaits further research. It has already been shown that NDK's influence phytochrome mediated growth and developmental processes [PMID 15561724], interact with mitogen-activated protein kinases (MAPKs) to mitigate environmental stress caused by reactive oxygen species (ROS) [PMID 12506203] and are involved in auxin-regulated processes [PMID 15927941]. The bi-functional dihydrofolat reductase (DHFR)/thymidylate synthase (TS) involved in the interconversion of dUMP and dTMP pyrimidines has been identified in Arabidopsis however its biochemically characterization remains to be carried out [PMID 8374616]. One of the enzymes committed to catalyze the first steps in this pathway, the interconversion of pyrimidines such as UDP and CDP to their deoxygenated form, i.e. ribonucleotide reductase (RNR - EC 1.17.4.1) has been found to form a heterodimer consisting of two R1 (large subunit) and two R2 (small subunit) components. The large subunit of RNR is encoded by a single gene in Arabidopsis [PMID 7821432] whereas the small subunit of RNR is encoded by a small gene family of three genes [PMID 16399800]. Both subunits have been isolated and characterized [PMID 17346262] and their molecular function to express ribonucleotide reductase activity demonstrated as a protein complex [PMID 10542051].
